# Protein biosynthesis > mRNA quality control > Exon Junction complex (EJC) > core components

Organism: Beta vulgaris
Source: MapMan bin assignment (PLAZA 5.0)

Protein biosynthesis > mRNA quality control > Exon Junction complex (EJC) > core components > helicase component eIF4A3 (1):
EL10Ac8g19297

Protein biosynthesis > mRNA quality control > Exon Junction complex (EJC) > core components > component Magoh (1):
EL10Ac6g14165

Protein biosynthesis > mRNA quality control > Exon Junction complex (EJC) > core components > component Y14 (1):
EL10Ac4g10211

Protein biosynthesis > mRNA quality control > Exon Junction complex (EJC) > core components > component CASC3 (1):
EL10Ac9g21983

Identifier: 17.3.1.1
Parent bin: Protein biosynthesis > mRNA quality control > Exon Junction complex (EJC)
Child terms with annotated genes: Protein biosynthesis > mRNA quality control > Exon Junction complex (EJC) > core components > helicase component eIF4A3 (1); Protein biosynthesis > mRNA quality control > Exon Junction complex (EJC) > core components > component Magoh (1); Protein biosynthesis > mRNA quality control > Exon Junction complex (EJC) > core components > component Y14 (1); Protein biosynthesis > mRNA quality control > Exon Junction complex (EJC) > core components > component CASC3 (1)
